# Fervidobacterium changbaicum CBS-1

Carbohydrate-active enzymes of this genome, by CAZy family (locus or protein name [GenBank protein]).
Taxonomy ID: 310769
Lineage: cellular organisms; Bacteria; Thermotogati; Thermotogota; Thermotogae; Thermotogales; Fervidobacteriaceae; Fervidobacterium
Glycoside Hydrolases (GH) in 38 proteins; GlycosylTransferases (GT) in 23 proteins; Carbohydrate Esterases (CE) in 2 proteins; Carbohydrate-Binding Modules (CBM) in 9 proteins

GH1 (2): CBS1_06715 [QAV33435.1]; CBS1_08175 [QAV33694.1]
GH3 (5): CBS1_02635 [QAV32754.1]; CBS1_00565 [QAV32378.1]; CBS1_08920 [QAV33817.1]; CBS1_03500 [QAV32893.1]; CBS1_02010 [QAV32643.1]
GH4 (1): CBS1_03085 [QAV32827.1]
GH5 (1): CBS1_06705 [QAV33433.1]
GH13 (5): CBS1_04655 [QAV33090.1]; CBS1_07165 [QAV33518.1]; CBS1_09535 [QAV33916.1]; CBS1_07335 [QAV33550.1]; CBS1_04815 [QAV33114.1]
GH16 (1): CBS1_00575 [QAV34094.1]
GH20 (1): CBS1_09440 [QAV33903.1]
GH23 (2): CBS1_04370 [QAV34155.1]; CBS1_03940 [QAV32969.1]
GH30 (1): CBS1_00505 [QAV34091.1]
GH31 (2): CBS1_03665 [QAV32923.1]; CBS1_06645 [QAV33422.1]
GH35 (2): CBS1_01945 [QAV32631.1]; CBS1_01955 [QAV32633.1]
GH36 (1): CBS1_01805 [QAV32605.1]
GH38 (1): CBS1_02540 [QAV32739.1]
GH42 (1): CBS1_01795 [QAV32603.1]
GH57 (1): CBS1_03530 [QAV32898.1]
GH65 (1): CBS1_05475 [QAV33223.1]
GH94 (1): CBS1_01960 [QAV32634.1]
GH130 (2): CBS1_06360 [QAV33377.1]; CBS1_06700 [QAV33432.1]
GH144 (2): CBS1_02020 [QAV32645.1]; CBS1_02015 [QAV32644.1]
GH161 (1): CBS1_00570 [QAV32379.1]
GH171 (1): CBS1_02640 [QAV32755.1]
GH191 (1): CBS1_09305 [QAV33882.1]
GT2 (4): CBS1_06790 [QAV33447.1]; CBS1_08850 [QAV33807.1]; CBS1_03295 [QAV32866.1]; CBS1_06830 [QAV33455.1]
GT4 (6): CBS1_01415 [QAV32533.1]; CBS1_00240 [QAV32320.1]; CBS1_00215 [QAV34086.1]; CBS1_08505 [QAV33755.1]; CBS1_08500 [QAV33754.1]; CBS1_07250 [QAV33534.1]
GT5 (1): CBS1_00445 [QAV32358.1]
GT26 (1): CBS1_07895 [QAV34213.1]
GT28 (1): CBS1_07010 [QAV33489.1]
GT35 (1): CBS1_06535 [QAV34196.1]
GT51 (1): CBS1_03150 [QAV32839.1]
GT56 (2): CBS1_08545 [QAV34222.1]; CBS1_08715 [QAV33787.1]
GT113 (1): CBS1_06840 [QAV33457.1]
GT119 (2): CBS1_03965 [QAV34147.1]; CBS1_07005 [QAV33488.1]
GT121 (1): CBS1_09395 [QAV33895.1]
GTnc (2): CBS1_08750 [QAV34226.1]; CBS1_08760 [QAV33793.1]
CE9 (1): CBS1_02685 (NagA) [QAV32761.1]
CE14 (1): CBS1_09405 [QAV33896.1]
CBM4 (1): CBS1_00585 [QAV32381.1]
CBM4+CBM4 (1): CBS1_00520 [QAV32371.1]
CBM41+CBM48+GH13 (1): CBS1_06465 (PulA) [QAV33397.1]
CBM48+CBM48 (1): CBS1_06395 [QAV33383.1]
CBM48+CBM48+CBM48 (1): CBS1_04795 [QAV34162.1]
CBM48+GH13 (1): CBS1_09200 (GlgX) [QAV33863.1]
CBM50 (2): CBS1_07855 [QAV33642.1]; CBS1_07445 [QAV33570.1]